Cell cycle organisation > mitosis and meiosis > metaphase to anaphase transition > Anaphase-Promoting Complex/Cyclosome (APC/C)-dependent ubiquitination > APC/C E3 ubiquitin protein ligase complex > catalytic core subcomplex > scaffold component APC2
Vanilla planifolia, MapMan bin assignment (PLAZA 5.0)

Identifier: 13.3.3.1.1.3.1
Parent bin: Cell cycle organisation > mitosis and meiosis > metaphase to anaphase transition > Anaphase-Promoting Complex/Cyclosome (APC/C)-dependent ubiquitination > APC/C E3 ubiquitin protein ligase complex > catalytic core subcomplex

Genes assigned to this bin (3):
- HPP92_022008
- HPP92_022007
- HPP92_021921
